Protein lipoylation via exogenous pathway in Caldibacillus debilis GB1

Class: Protein modification. Proteins placed by automatic annotation (unreviewed entries).

Sub-pathway: protein N(6)-(lipoyl)lysine from lipoate
Step 1 of 2: lipoate--protein ligase (EC 6.3.1.20). Genes: Cdeb_01531 (A0A420VDB7)
  L-lysyl-[lipoyl-carrier protein] + (R)-lipoate + ATP = N(6)-[(R)-lipoyl]-L-lysyl-[lipoyl-carrier protein] + AMP + diphosphate + H(+) [RHEA:49288]
